XMP biosynthesis via de novo pathway in Lachnospira eligens ATCC 27750

Class: Purine metabolism. Proteins placed by automatic annotation (unreviewed entries).

Sub-pathway: XMP from IMP
Step 1 of 1: IMP dehydrogenase (EC 1.1.1.205). Genes: guaB (EUBELI_00522, C4Z451)
  IMP + NAD(+) + H2O = XMP + NADH + H(+) [RHEA:11708]
